Heme O biosynthesis in Xanthomonas graminis pv. arrhenatheri LMG 727

Class: Porphyrin-containing compound metabolism. Proteins placed by automatic annotation (unreviewed entries).

Sub-pathway: heme O from protoheme
Step 1 of 1: heme o synthase (EC 2.5.1.141). Genes: cyoE (XTALMG727_0440, A0A0K2ZCC5)
  heme b + (2E,6E)-farnesyl diphosphate + H2O = Fe(II)-heme o + diphosphate [RHEA:28070]
